Alpha-ribazole biosynthesis in Tessaracoccus aquimaris

Class: Nucleoside biosynthesis. Proteins placed by automatic annotation (unreviewed entries).

Sub-pathway: alpha-ribazole from 5,6-dimethylbenzimidazole
Step 1 of 2: nicotinate-nucleotide--dimethylbenzimidazole phosphoribosyltransferase (EC 2.4.2.21). Genes: cobT (BW730_12215, A0A1Q2CQ07)
  5,6-dimethylbenzimidazole + nicotinate beta-D-ribonucleotide = alpha-ribazole 5'-phosphate + nicotinate + H(+) [RHEA:11196]
